# Cell cycle organisation > cell cycle control > regulation > regulatory helicase (RTEL)

Organism: Schrenkiella parvula
Source: MapMan bin assignment (PLAZA 5.0)

Genes assigned to this bin (1):
- Sp5g35730

Identifier: 13.1.2.6
Parent bin: Cell cycle organisation > cell cycle control > regulation
